Pathway: Two-component system - Tessaracoccus flavus
KEGG pathway tfl02020
Organism: Tessaracoccus flavus (Prokaryotes > Bacteria > Actinomycetota > Tessaracoccus)
The steps and any description are KEGG's general ones. This genome's genes are matched to them by orthology.
Class: Environmental Information Processing > Signal transduction

[Interactions and regulation (reference wiring, genes placed by orthology)]
  RPIT_07015 [narL] induces expression of RPIT_02130 [narG], RPIT_02135 [narH], RPIT_02140 [narJ] and RPIT_02145 [narI].
  Orthophosphate is linked to RPIT_11315 [senX3] (relation type not given).
  RPIT_11315 [senX3] activates RPIT_11310 [regX3] by phosphorylation.
  RPIT_11310 [regX3] induces expression of RPIT_01770 [pstS] and RPIT_11315 [senX3].
  RPIT_00325 [mprB] activates RPIT_00330 [mprA] by phosphorylation.
  RPIT_05335 [mtrB] activates RPIT_05330 [mtrA] by phosphorylation.
  RPIT_05330 [mtrA] induces expression of RPIT_13605 [dnaA].

[Genes]
  RPIT_11315: hypothetical protein [K07768; EC 2.7.13.3]
  RPIT_11310: DNA-binding response regulator [K07776]
  RPIT_01770: phosphate ABC transporter substrate-binding protein PstS [K02040]
  RPIT_04320: hypothetical protein [K02259; EC 1.17.99.9]
  RPIT_00325: hypothetical protein [K07653; EC 2.7.13.3]
  RPIT_00330: DNA-binding response regulator [K07669]
  RPIT_05335: two-component sensor histidine kinase [K07654; EC 2.7.13.3]
  RPIT_05330: DNA-binding response regulator [K07670]
  RPIT_13605: chromosomal replication initiation protein [K02313]
  RPIT_01250: NAD-dependent malic enzyme [K00027; EC 1.1.1.38]
  RPIT_07015: helix-turn-helix transcriptional regulator [K07684]
  RPIT_02130: nitrate reductase subunit alpha [K00370; EC 1.7.5.1, 1.7.99.-]
  RPIT_02135: nitrate reductase subunit beta [K00371; EC 1.7.5.1, 1.7.99.-]
  RPIT_02145: respiratory nitrate reductase subunit gamma [K00374; EC 1.7.5.1, 1.7.99.-]
  RPIT_02140: nitrate reductase molybdenum cofactor assembly chaperone [K00373]
  RPIT_01405: pilus assembly protein CpaF [K02283; EC 7.4.2.8]
  RPIT_14230: secretion protein [K02283; EC 7.4.2.8]
  RPIT_01410: hypothetical protein [K12510]
  RPIT_01510: transcriptional regulator [K04751]
  RPIT_03500: glutamine synthetase [K01915; EC 6.3.1.2]
  RPIT_03540: type I glutamate--ammonia ligase [K01915; EC 6.3.1.2]
  RPIT_01925: acetyl-CoA acetyltransferase [K00626; EC 2.3.1.9]
  RPIT_08880: glutaminase A [K01425; EC 3.5.1.2]
  RPIT_12920: cytochrome ubiquinol oxidase subunit I [K00425; EC 7.1.1.7]
  RPIT_12925: cytochrome d ubiquinol oxidase subunit II [K00426; EC 7.1.1.7]
  RPIT_00335: low molecular weight phosphatase family protein [K25307; EC 3.1.3.48]
  RPIT_00545: UDP-N-acetylglucosamine 2-epimerase (non-hydrolyzing) [K01791; EC 5.1.3.14]
  RPIT_00550: UDP-N-acetyl-D-mannosamine dehydrogenase [K02472; EC 1.1.1.336]
  RPIT_07825: glycoside hydrolase family 6 [K01179; EC 3.2.1.4]
